Menaquinone biosynthesis in Salipaludibacillus LMS25

Genome GCF_024362805.1 (Bacilli); 7 of 12 orthologous groups present.

- MenF, Isochorismate synthase (COG1169; EC 5.4.4.2): MM221_RS11025 (WP_255234377.1, 415 aa)
- MenH, 2-succinyl-6-hydroxy-2,4-cyclohexadiene-1-carboxylate synthase (COG0596; EC 4.2.99.20): MM221_RS03930 (WP_255236943.1, 257 aa), MM221_RS04875 (WP_255237089.1, 255 aa), MM221_RS04880 (WP_255237090.1, 249 aa), MM221_RS07085 (WP_255237499.1, 258 aa), MM221_RS20725 (WP_255236107.1, 273 aa)
- MenE/FadK, O-succinylbenzoic acid-CoA ligase (COG0318; EC 6.2.1.26): MM221_RS02875 (WP_255236746.1, 565 aa), MM221_RS02880 (WP_255236747.1, 565 aa), MM221_RS10350 (WP_255238048.1, 449 aa)
- FadM, 1,4-dihydroxy-2-naphthoyl-CoA hydrolase (COG0824; EC 3.1.2.28): MM221_RS02795 (WP_255236730.1, 153 aa), MM221_RS21075 (WP_255236163.1, 140 aa)
- MqnA, Chorismate dehydratase (COG1427; EC 4.2.1.151): MM221_RS19285 (WP_255235845.1, 285 aa)
- MtnN, Futalosine hydrolase (COG0775; EC 3.2.2.26): MM221_RS03310 (WP_255236828.1, 235 aa), MM221_RS11745 (WP_255234507.1, 220 aa), MM221_RS17475 (WP_255235516.1, 234 aa)
- MqnD, 1,4-dihydroxy-6-naphtoate synthase (COG2107; EC 4.1.-.-): MM221_RS11750 (WP_255234508.1, 277 aa)
Not found in this genome: MenD (COG1165), MenC (COG1441), MenB (COG0447), MenA (COG1575), Add (COG1816)
